Pathway: Glyoxylate and dicarboxylate metabolism - Oreochromis aureus (blue tilapia)
KEGG pathway oau00630
Organism: Oreochromis aureus (blue tilapia) (Eukaryotes > Animals > Fishes > other Teleostei)
The steps and any description are KEGG's general ones. This genome's genes are matched to them by orthology.
Class: Metabolism > Carbohydrate metabolism

Propanoyl-CoA metabolism, propanoyl-CoA => succinyl-CoA (module M00741, complete in this genome)
Step 1: Propanoyl-CoA => (S)-Methylmalonyl-CoA. ATP + Propanoyl-CoA + HCO3- <=> ADP + Orthophosphate + (S)-Methylmalonyl-CoA (R01859, EC 6.4.1.3). Catalysed by propionyl-CoA carboxylase alpha subunit: pcca (116321221); propionyl-CoA carboxylase beta subunit: pccb (116318095).
Step 2: (S)-Methylmalonyl-CoA => (R)-Methylmalonyl-CoA. (R)-Methylmalonyl-CoA <=> (S)-Methylmalonyl-CoA (R02765, EC 5.1.99.1). Catalysed by methylmalonyl-CoA/ethylmalonyl-CoA epimerase: mcee (116324270).
Step 3: (R)-Methylmalonyl-CoA <=> Succinyl-CoA (R00833, EC 5.4.99.2). Catalysed by methylmalonyl-CoA mutase: mmut (116332237).

Photorespiration (module M00532, partly present)
Step 1: D-Ribulose 1,5-bisphosphate => 2-Phosphoglycolate + 3-Phospho-D-glycerate. Reaction R03140. No gene is listed for this step.
Step 2: 2-Phosphoglycolate => Glycolate. 2-Phosphoglycolate + H2O <=> Glycolate + Orthophosphate (R01334, EC 3.1.3.18). Catalysed by phosphoglycolate phosphatase: pgp (116310311).
Step 3: Glycolate + Oxygen <=> Glyoxylate + Hydrogen peroxide (R00475, EC 1.1.3.15). Catalysed by (S)-2-hydroxy-acid oxidase: hao1 (116315890), hao2 (116332566).
Step 4: Hydrogen peroxide => Oxygen. 2 Hydrogen peroxide <=> Oxygen + 2 H2O (R00009, EC 1.11.1.6). Catalysed by catalase: 116315868, 116330473.
Step 5: From the product of step 3: Glyoxylate + L-Glutamate => 2-Oxoglutarate + Glycine. Glycine + 2-Oxoglutarate <=> Glyoxylate + L-Glutamate (R00372, EC 2.6.1.44). Catalysed by alanine-glyoxylate transaminase / (R)-3-amino-2-methylpropionate-pyruvate transaminase: 116331688; alanine-glyoxylate transaminase / serine-glyoxylate transaminase / serine-pyruvate transaminase: agxta (116312962), agxtb (116316953).
  Alternative to step 5: Glyoxylate => Glycine. L-Alanine + Glyoxylate <=> Pyruvate + Glycine (R00369, EC 2.6.1.44). Catalysed by alanine-glyoxylate transaminase / (R)-3-amino-2-methylpropionate-pyruvate transaminase: 116331688; alanine-glyoxylate transaminase / serine-glyoxylate transaminase / serine-pyruvate transaminase: agxta, agxtb.
Step 6: Glycine => L-Serine. 5,10-Methylenetetrahydrofolate + Glycine + H2O <=> Tetrahydrofolate + L-Serine (R00945, EC 2.1.2.1). Catalysed by glycine hydroxymethyltransferase: 116319001, shmt2 (116320739), 116320766, shmt1 (116327821).
Step 7: L-Serine + Glyoxylate <=> Hydroxypyruvate + Glycine (R00588, EC 2.6.1.45). Catalysed by alanine-glyoxylate transaminase / serine-glyoxylate transaminase / serine-pyruvate transaminase: agxta, agxtb.
Step 8: Hydroxypyruvate => D-Glycerate. D-Glycerate + NAD+ <=> Hydroxypyruvate + NADH + H+ (R01388, EC 1.1.1.81). Catalysed by glyoxylate/hydroxypyruvate reductase: grhpra (116324117), grhprb (116325992). Alternatively: D-Glycerate + NADP+ <=> Hydroxypyruvate + NADPH + H+ (R01392, EC 1.1.1.79, 1.1.1.81). Catalysed by glyoxylate/hydroxypyruvate reductase: grhpra, grhprb.
Step 9: D-Glycerate => 3-Phospho-D-glycerate. Reaction R01514. No gene is listed for this step.
Step 10: From the product of step 7: Glycine => Ammonia. Glycine + Tetrahydrofolate + NAD+ <=> 5,10-Methylenetetrahydrofolate + Ammonia + CO2 + NADH + H+ (R01221, EC 1.4.1.27). Catalysed by glycine cleavage system P protein (glycine dehydrogenase): gldc (116312305); dihydrolipoyl dehydrogenase: dldh (116325249); glycine cleavage system T protein (aminomethyltransferase): amt (116324680); glycine cleavage system H protein: gcshb (116311845), 116318320.

Glyoxylate cycle (module M00012, partly present)
Step 1: Acetyl-CoA + Oxaloacetate <=> Citrate. Citrate + CoA <=> Acetyl-CoA + H2O + Oxaloacetate (R00351, EC 2.3.3.1). Catalysed by citrate synthase: cs (116321978).
Step 2: Citrate <=> cis-Aconitate. Citrate <=> cis-Aconitate + H2O (R01325, EC 4.2.1.3). Catalysed by aconitate hydratase: aco1 (116309249), aco2 (116327266).
Step 3: cis-Aconitate <=> Isocitrate. Isocitrate <=> cis-Aconitate + H2O (R01900, EC 4.2.1.3). Catalysed by aconitate hydratase: aco1, aco2.
Step 4: Isocitrate => Glyoxylate. Reaction R00479. No gene is listed for this step.
Step 5: Acetyl-CoA + Glyoxylate => (S)-Malate. Reaction R00472 or R00473 then R10612. No gene is listed for this step.
Step 6: (S)-Malate <=> Oxaloacetate. (S)-Malate + NAD+ <=> Oxaloacetate + NADH + H+ (R00342, EC 1.1.1.37). Catalysed by malate dehydrogenase: 116324867, 116329828; malate dehydrogenase: mdh2 (116322576).

Further reactions
  Acetyl-CoA => Acetoacetyl-CoA. 2 Acetyl-CoA <=> CoA + Acetoacetyl-CoA (R00238, EC 2.3.1.9). Catalysed by acetyl-CoA C-acetyltransferase: acat2 (116310774), acat1 (116332803).
  (2S)-Ethylmalonyl-CoA <=> (2R)-Ethylmalonyl-CoA (R09979, EC 5.1.99.1). Catalysed by methylmalonyl-CoA/ethylmalonyl-CoA epimerase: mcee.
  Glycolate <=> Glyoxylate. Glycolate + NADP+ <=> Glyoxylate + NADPH + H+ (R00465, EC 1.1.1.79). Catalysed by glyoxylate/hydroxypyruvate reductase: grhpra, grhprb.
  L-Glutamate => L-Glutamine. ATP + L-Glutamate + Ammonia <=> ADP + Orthophosphate + L-Glutamine (R00253, EC 6.3.1.2). Catalysed by glutamine synthetase: glula (116316955), 116319646, glulb (116334453).
  Hydroxypyruvate <=> 2-Hydroxy-3-oxopropanoate (R01394, EC 5.3.1.22). Catalysed by hydroxypyruvate isomerase: hyi (116333083).
  D-Glycerate => 2-Phospho-D-glycerate. D-Glycerate + ATP <=> 2-Phospho-D-glycerate + ADP (R08572, EC 2.7.1.165). Catalysed by glycerate 2-kinase: glyctk (116334253).
  Acetate => Acetyl-CoA. ATP + Acetate + CoA <=> AMP + Diphosphate + Acetyl-CoA (R00235, EC 6.2.1.1). Catalysed by acetyl-CoA synthetase: 116310701, acss2l (116313371), acss2 (116328093), acss1 (116329601).
  4-Hydroxy-2-oxoglutarate <=> Pyruvate + Glyoxylate (R00470, EC 4.1.3.16). Catalysed by 4-hydroxy-2-oxoglutarate aldolase: hoga1 (116315581).
  N-Formylderivatives => Formate. L-Formylkynurenine + H2O <=> Formate + L-Kynurenine (R01959, EC 3.5.1.9). Catalysed by arylformamidase: afmid (116330968).

Modules complete in this genome
  Propanoyl-CoA metabolism, propanoyl-CoA => succinyl-CoA (M00741)
  Glycine cleavage system (M00621)
